Pyrimidine metabolism in Paenisporosarcina indica PN2
Subsystem of EMBL GEMs Paenisporosarcina indica PN2, a genome-scale metabolic model of Paenisporosarcina indica PN2. It holds 4 reactions and 3 genes.
The model file names no subsystems; reactions are grouped by the subsystem or pathway that their identifiers have in BiGG, VMH, KEGG or MetaCyc, so a group may be only a fragment of its pathway.

- DCMP + H+ + H2O <=> DUMP + Ammonium in the cytosol. DCMP deaminase (EC 3.5.4.12), encoded by WP_075618140.1.
- Cytosine + Alpha-D-Ribose 1-phosphate => Cytidine + Phosphate in the cytosol. Pyrimidine-nucleoside phosphorylase (cytosine) (EC 2.4.2.2), encoded by WP_075617632.1.
- Cytidine + ITP => CMP + H+ + IDP in the cytosol. ITP:cytidine 5'-phosphotransferase (EC 2.7.1.48), encoded by WP_075618155.1.
- ITP + Uridine => H+ + IDP + UMP in the cytosol. Uridine kinase (ITP:Uridine) (EC 2.7.1.48), encoded by WP_075618155.1.

Genes: WP_075618140.1, WP_075618155.1, WP_075617632.1